A KEGG organism pathway
Organism: Marinobacterium aestuarii (Prokaryotes > Bacteria > other Gammaproteobacteria > Marinobacterium)
The steps and any description are KEGG's general ones. This genome's genes are matched to them by orthology.

[Reactions]
* L-Glutamate => L-Glutamyl 5-phosphate. ATP + L-Glutamate <=> ADP + L-Glutamyl 5-phosphate (R00239, EC 2.7.2.11). Catalysed by glutamate 5-kinase: A8C75_21060.
* L-Glutamyl 5-phosphate => L-Glutamate 5-semialdehyde. L-Glutamate 5-semialdehyde + Orthophosphate + NADP+ <=> L-Glutamyl 5-phosphate + NADPH + H+ (R03313, EC 1.2.1.41). Catalysed by glutamate-5-semialdehyde dehydrogenase: A8C75_02575.

Name of this pathway: Carbapenem biosynthesis - Marinobacterium aestuarii
KEGG pathway mars00332
Class: Metabolism > Biosynthesis of other secondary metabolites
